Pyrimidine biosynthesis in Allobranchiibius GilTou73

Genome GCF_021391335.1 (Actinomycetota); 7 of 10 orthologous groups present.

- AllB, Dihydroorotase (COG0044; EC 3.5.2.3): LVQ62_RS04590 (WP_233765663.1, 465 aa), LVQ62_RS13570 (WP_233762354.1, 432 aa)
- PyrD, Dihydroorotate dehydrogenase (COG0167; EC 1.3.5.2): LVQ62_RS08140 (WP_233767303.1, 355 aa)
- PyrE, Orotate phosphoribosyltransferase (COG0461; EC 2.4.2.10): LVQ62_RS05740 (WP_233766332.1, 188 aa)
- PyrF, Orotidine-5'-phosphate decarboxylase (COG0284; EC 4.1.1.23): LVQ62_RS13555 (WP_233762350.1, 293 aa)
- PyrH, Uridylate kinase (COG0528; EC 2.7.4.22): LVQ62_RS15285 (WP_233762871.1, 243 aa)
- Ndk, Nucleoside diphosphate kinase (COG0105; EC 2.7.4.6): LVQ62_RS09435 (WP_179481774.1, 139 aa)
- PyrG, CTP synthase (UTP-ammonia lyase) (COG0504; EC 6.3.4.2): LVQ62_RS13735 (WP_304504466.1, 561 aa)
Not found in this genome: PyrB (COG0540), PyrC (COG0418), Adk (COG0563)
